# Histidine metabolism - Arcticibacterium luteifluviistationis
KEGG pathway als00340
Organism: Arcticibacterium luteifluviistationis (Prokaryotes > Bacteria > Bacteroidota > Arcticibacterium)
Projected from a reference pathway through KEGG orthologs, so not all of it need apply to this organism.
Class: Metabolism > Amino acid metabolism

## Histidine biosynthesis, PRPP => histidine (module M00026, complete in this genome)
1) 5-Phospho-alpha-D-ribose 1-diphosphate <=> 1-(5-Phospho-D-ribosyl)-ATP. 1-(5-Phospho-D-ribosyl)-ATP + Diphosphate <=> ATP + 5-Phospho-alpha-D-ribose 1-diphosphate (R01071, EC 2.4.2.17). Catalysed by ATP phosphoribosyltransferase: DJ013_09545.
2) 1-(5-Phospho-D-ribosyl)-ATP => Phosphoribosyl-AMP. 1-(5-Phospho-D-ribosyl)-ATP + H2O <=> Phosphoribosyl-AMP + Diphosphate (R04035, EC 3.6.1.31). Catalysed by phosphoribosyl-AMP cyclohydrolase / phosphoribosyl-ATP pyrophosphohydrolase: DJ013_17565.
3) Phosphoribosyl-AMP => 5-(5-Phospho-D-ribosylaminoformimino)-1-(5-phosphoribosyl)-imidazole-4-carboxamide. Phosphoribosyl-AMP + H2O <=> 5-(5-Phospho-D-ribosylaminoformimino)-1-(5-phosphoribosyl)-imidazole-4-carboxamide (R04037, EC 3.5.4.19). Catalysed by phosphoribosyl-AMP cyclohydrolase / phosphoribosyl-ATP pyrophosphohydrolase: DJ013_17565.
4) 5-(5-Phospho-D-ribosylaminoformimino)-1-(5-phosphoribosyl)-imidazole-4-carboxamide <=> N-(5'-Phospho-D-1'-ribulosylformimino)-5-amino-1-(5''-phospho-D-ribosyl)-4-imidazolecarboxamide (R04640, EC 5.3.1.16). Catalysed by phosphoribosylformimino-5-aminoimidazole carboxamide ribotide isomerase: hisA (DJ013_07985).
5) N-(5'-Phospho-D-1'-ribulosylformimino)-5-amino-1-(5''-phospho-D-ribosyl)-4-imidazolecarboxamide => D-erythro-1-(Imidazol-4-yl)glycerol 3-phosphate. N-(5'-Phospho-D-1'-ribulosylformimino)-5-amino-1-(5''-phospho-D-ribosyl)-4-imidazolecarboxamide + L-Glutamine <=> D-erythro-1-(Imidazol-4-yl)glycerol 3-phosphate + 1-(5'-Phosphoribosyl)-5-amino-4-imidazolecarboxamide + L-Glutamate (R04558, EC 4.3.2.10). Catalysed by imidazole glycerol-phosphate synthase subunit HisF: DJ013_07975; imidazole glycerol-phosphate synthase subunit HisH: hisH (DJ013_07990).
6) D-erythro-1-(Imidazol-4-yl)glycerol 3-phosphate => 3-(Imidazol-4-yl)-2-oxopropyl phosphate. D-erythro-1-(Imidazol-4-yl)glycerol 3-phosphate <=> 3-(Imidazol-4-yl)-2-oxopropyl phosphate + H2O (R03457, EC 4.2.1.19). Catalysed by imidazoleglycerol-phosphate dehydratase / histidinol-phosphatase: DJ013_12720.
7) 3-(Imidazol-4-yl)-2-oxopropyl phosphate <=> L-Histidinol phosphate. L-Histidinol phosphate + 2-Oxoglutarate <=> 3-(Imidazol-4-yl)-2-oxopropyl phosphate + L-Glutamate (R03243, EC 2.6.1.9). Catalysed by histidinol-phosphate aminotransferase: hisC (DJ013_01365), DJ013_14155.
8) L-Histidinol phosphate => L-Histidinol. L-Histidinol phosphate + H2O <=> L-Histidinol + Orthophosphate (R03013, EC 3.1.3.15). Catalysed by imidazoleglycerol-phosphate dehydratase / histidinol-phosphatase: DJ013_12720.
9) L-Histidinol => L-Histidinal. L-Histidinol + NAD+ <=> L-Histidinal + NADH + H+ (R03012, EC 1.1.1.23). Catalysed by histidinol dehydrogenase: hisD (DJ013_09540).
10) L-Histidinal => L-Histidine. L-Histidinal + H2O + NAD+ <=> L-Histidine + NADH + H+ (R01163, EC 1.1.1.23). Catalysed by histidinol dehydrogenase: hisD.

## Further reactions
  L-Histidine => Hercynine. L-Histidine + 3 S-Adenosyl-L-methionine + H+ <=> Hercynine + 3 S-Adenosyl-L-homocysteine (R01169, EC 2.1.1.44). Catalysed by L-histidine Nalpha-methyltransferase: egtD (DJ013_18510).
  Imidazole-4-acetaldehyde => Imidazole-4-acetate. Imidazole-4-acetaldehyde + NAD+ + H2O <=> Imidazole-4-acetate + NADH + H+ (R04065, EC 1.2.1.3). Catalysed by aldehyde dehydrogenase (NAD+): DJ013_14920.
  N-Methylhistamine => Methylimidazole acetaldehyde. N-Methylhistamine + H2O + Oxygen <=> Methylimidazole acetaldehyde + Ammonia + Hydrogen peroxide (R04674, EC 1.4.3.4). Catalysed by monoamine oxidase: DJ013_21580.

## Modules complete in this genome
  Histidine biosynthesis, PRPP => histidine (M00026)
